Membrane Lipid Metabolism in Gordonia bronchialis DSM 43247
Subsystem of EMBL GEMs Gordonia bronchialis DSM 43247, a genome-scale metabolic model of Gordonia bronchialis DSM 43247. It holds 38 reactions and 29 genes.
The model file names no subsystems; reactions are grouped by the subsystem or pathway that their identifiers have in BiGG, VMH, KEGG or MetaCyc, so a group may be only a fragment of its pathway.

- 3-Oxooctadecanoyl-CoA + CoA <=> Acetyl-CoA + Palmitoyl-CoA (n-C16:0CoA) in the cytosol. Acetyl-CoA acyltransferase (hexadecanoyl-CoA), (r), encoded by WP_012832375.1 or WP_012833367.1 or WP_012836071.1 or WP_041920331.1.
- 2 Acetyl-CoA <=> Acetoacetyl-CoA + CoA in the cytosol. Acetyl-CoA C-acetyltransferase (EC 2.3.1.9), encoded by WP_012832375.1 or WP_012832780.1 or WP_012833367.1 or WP_012833762.1 or WP_012835826.1 or WP_012836071.1 or WP_041920331.1.
- Acetoacetyl-CoA + CoA => 2 Acetyl-CoA in the cytosol. 3-ketoacyl-CoA thiolase (EC 2.3.1.9), encoded by WP_012832375.1 or WP_012836071.1 or WP_041920331.1.
- Acetyl-CoA + Butanoyl-CoA <=> 3-Oxohexanoyl-CoA + CoA in the cytosol. Acetyl-CoA C-acyltransferase (butanoyl-CoA) (r) (EC 2.3.1.9), encoded by WP_012832375.1 or WP_012833367.1 or WP_012836071.1 or WP_041920331.1.
- Acetyl-CoA + Hexanoyl-CoA (n-C6:0CoA) <=> 3-Oxooctanoyl-CoA + CoA in the cytosol. Acetyl-CoA C-acyltransferase (hexanoyl-CoA) (r) (EC 2.3.1.9), encoded by WP_012832375.1 or WP_012833367.1 or WP_012836071.1 or WP_041920331.1.
- Acetyl-CoA + Octanoyl-CoA (n-C8:0CoA) <=> 3-Oxodecanoyl-CoA + CoA in the cytosol. Acetyl-CoA C-acyltransferase (octanoyl-CoA) (r) (EC 2.3.1.9), encoded by WP_012832375.1 or WP_012833367.1 or WP_012836071.1 or WP_041920331.1.
- Acetyl-CoA + Dodecanoyl-CoA (n-C12:0CoA) <=> 3-Oxotetradecanoyl-CoA + CoA in the cytosol. Acetyl-CoA C-acyltransferase (dodecanoyl-CoA) (r) (EC 2.3.1.9), encoded by WP_012832375.1 or WP_012833367.1 or WP_012836071.1 or WP_041920331.1.
- Acetyl-CoA + Tetradecanoyl-CoA (n-C14:0CoA) <=> 3-Oxohexadecanoyl-CoA + CoA in the cytosol. Acetyl-CoA C-acyltransferase (tetradecanoyl-CoA) (r) (EC 2.3.1.9), encoded by WP_012832375.1 or WP_012833367.1 or WP_012836071.1 or WP_041920331.1.
- Acetyl-CoA + ATP + Bicarbonate => ADP + H+ + Malonyl-CoA + Phosphate in the cytosol. Acetyl-CoA carboxylase (EC 6.4.1.2), encoded by (WP_012833203.1 and WP_012833658.1) or (WP_012833657.1 and WP_012833658.1) or (WP_012835229.1 and WP_041920116.1).
- Acyl carrier protein + Malonyl-CoA <=> CoA + Malonyl-[acyl-carrier protein] in the cytosol. Malonyl-CoA-ACP transacylase (EC 2.3.1.86), encoded by WP_012834843.1.
- Acetyl-CoA + H+ + Malonyl-[acyl-carrier protein] => Acetoacetyl-ACP + CO2 + CoA in the cytosol. Beta-ketoacyl-ACP synthase (2) (EC 2.3.1.180), encoded by WP_012833185.1.
- FAD + Palmitoyl-CoA (n-C16:0CoA) <=> FADH2 + Trans-Hexadec-2-enoyl-CoA in the cytosol. Acyl-CoA dehydrogenase (hexadecanoyl-CoA) (EC 1.3.99.3), encoded by WP_012832777.1 or WP_012835078.1 or WP_012835170.1 or WP_012835272.1 or WP_012836049.1 or WP_012836365.1 or WP_052298315.1 or WP_083775555.1.
- Hexadecenoyl-CoA (n-C16:1CoA) <=> Trans-Hexadec-2-enoyl-CoA in the cytosol. 3-cis-2-trans-enoyl-CoA isomerase (EC 5.3.3.8), encoded by WP_012834347.1 or WP_012834991.1 or WP_012835079.1 or WP_012835637.1.
- (S)-3-Hydroxyhexadecanoyl-CoA <=> H2O + Trans-Hexadec-2-enoyl-CoA in the cytosol. 3-hydroxyacyl-CoA dehydratase (3-hydroxyhexadecanoyl-CoA) (EC 4.2.1.74), encoded by WP_012834347.1 or WP_012834991.1 or WP_012835079.1 or WP_012835637.1 or WP_012835831.1.
- Butanoyl-CoA + FAD <=> Crotonoyl-CoA + FADH2 in the cytosol. Acyl-CoA dehydrogenase (butanoyl-CoA) (EC 1.3.99.3), encoded by WP_012832777.1 or WP_012835078.1 or WP_012835170.1 or WP_012835272.1 or WP_012835839.1 or WP_012836049.1 or WP_012836365.1 or WP_052298315.1 or WP_083775555.1.
- (S)-3-Hydroxybutanoyl-CoA <=> Crotonoyl-CoA + H2O in the cytosol. 3-hydroxyacyl-CoA dehydratase (3-hydroxybutanoyl-CoA) (EC 4.2.1.55), encoded by WP_012834347.1 or WP_012834991.1 or WP_012835079.1 or WP_012835637.1 or WP_012835831.1.
- FAD + Hexanoyl-CoA (n-C6:0CoA) <=> FADH2 + Trans-Hex-2-enoyl-CoA in the cytosol. Acyl-CoA dehydrogenase (hexanoyl-CoA) (EC 1.3.99.3), encoded by WP_012832777.1 or WP_012835078.1 or WP_012835170.1 or WP_012835272.1 or WP_012835839.1 or WP_012836049.1 or WP_012836365.1 or WP_052298315.1 or WP_083775555.1.
- (S)-3-Hydroxyhexanoyl-CoA <=> H2O + Trans-Hex-2-enoyl-CoA in the cytosol. 3-hydroxyacyl-CoA dehydratase (3-hydroxyhexanoyl-CoA) (EC 4.2.1.74), encoded by WP_012834347.1 or WP_012834991.1 or WP_012835079.1 or WP_012835637.1 or WP_012835831.1.
- FAD + Octanoyl-CoA (n-C8:0CoA) <=> FADH2 + Trans-Oct-2-enoyl-CoA in the cytosol. Acyl-CoA dehydrogenase (octanoyl-CoA) (EC 1.3.99.3), encoded by WP_012832777.1 or WP_012835078.1 or WP_012835170.1 or WP_012835272.1 or WP_012836049.1 or WP_012836365.1 or WP_052298315.1 or WP_083775555.1.
- (S)-3-Hydroxyoctanoyl-CoA <=> H2O + Trans-Oct-2-enoyl-CoA in the cytosol. 3-hydroxyacyl-CoA dehydratase (3-hydroxyoctanoyl-CoA) (EC 4.2.1.74), encoded by WP_012834347.1 or WP_012834991.1 or WP_012835079.1 or WP_012835637.1 or WP_012835831.1.
- Dodecanoyl-CoA (n-C12:0CoA) + FAD => Trans-Dodec-2-enoyl-CoA + FADH2 in the cytosol. Acyl-CoA dehydrogenase (dodecanoyl-CoA) (EC 1.3.99.3), encoded by WP_012832777.1 or WP_012835078.1 or WP_012835170.1 or WP_012835272.1 or WP_012836049.1 or WP_012836365.1 or WP_052298315.1 or WP_083775555.1.
- (S)-3-Hydroxydodecanoyl-CoA <=> Trans-Dodec-2-enoyl-CoA + H2O in the cytosol. 3-hydroxyacyl-CoA dehydratase (3-hydroxydodecanoyl-CoA) (EC 4.2.1.74), encoded by WP_012834347.1 or WP_012834991.1 or WP_012835079.1 or WP_012835637.1 or WP_012835831.1.
- FAD + Tetradecanoyl-CoA (n-C14:0CoA) <=> FADH2 + Trans-Tetradec-2-enoyl-CoA in the cytosol. Acyl-CoA dehydrogenase (tetradecanoyl-CoA) (EC 1.3.99.3), encoded by WP_012832777.1 or WP_012835078.1 or WP_012835170.1 or WP_012835272.1 or WP_012836049.1 or WP_012836365.1 or WP_052298315.1 or WP_083775555.1.
- Tetradecenoyl-CoA (n-C14:1CoA) <=> Trans-Tetradec-2-enoyl-CoA in the cytosol. 3-cis-2-trans-enoyl-CoA isomerase (EC 5.3.3.8), encoded by WP_012834347.1 or WP_012834991.1 or WP_012835079.1 or WP_012835637.1.
- (S)-3-Hydroxytetradecanoyl-CoA <=> H2O + Trans-Tetradec-2-enoyl-CoA in the cytosol. 3-hydroxyacyl-CoA dehydratase (3-hydroxytetradecanoyl-CoA) (EC 4.2.1.74), encoded by WP_012834347.1 or WP_012834991.1 or WP_012835079.1 or WP_012835637.1 or WP_012835831.1.
- FAD + Stearoyl-CoA (n-C18:0CoA) <=> FADH2 + Trans-Octadec-2-enoyl-CoA in the cytosol. Acyl-CoA dehydrogenase (octadecanoyl-CoA), encoded by WP_012832777.1 or WP_012835078.1 or WP_012835170.1 or WP_012835272.1 or WP_012836049.1 or WP_012836365.1 or WP_052298315.1 or WP_083775555.1.
- Octadecenoyl-CoA (n-C18:1CoA) <=> Trans-Octadec-2-enoyl-CoA in the cytosol. 3-cis-2-trans-enoyl-CoA isomerase (EC 5.3.3.8), encoded by WP_012834347.1 or WP_012834991.1 or WP_012835079.1 or WP_012835637.1.
- (S)-3-Hydroxyoctadecanoyl-CoA <=> H2O + Trans-Octadec-2-enoyl-CoA in the cytosol. 3-hydroxyacyl-CoA dehydratase (3-hydroxyoctadecanoyl-CoA) (EC 4.2.1.134), encoded by WP_012834347.1 or WP_012834991.1 or WP_012835079.1 or WP_012835637.1.
- (S)-3-Hydroxydecanoyl-CoA <=> Trans-Dec-2-enoyl-CoA + H2O in the cytosol. 3-hydroxyacyl-CoA dehydratase (3-hydroxydecanoyl-CoA) (EC 4.2.1.74), encoded by WP_012834347.1 or WP_012834991.1 or WP_012835079.1 or WP_012835637.1 or WP_012835831.1.
- Decanoyl-CoA (n-C10:0CoA) + FAD <=> Trans-Dec-2-enoyl-CoA + FADH2 in the cytosol. Acyl-CoA dehydrogenase (decanoyl-CoA) (EC 1.3.99.3), encoded by WP_012832777.1 or WP_012835078.1 or WP_012835170.1 or WP_012835272.1 or WP_012836049.1 or WP_012836365.1 or WP_052298315.1 or WP_083775555.1.
- (S)-3-Hydroxybutanoyl-CoA + NAD+ => Acetoacetyl-CoA + H+ + NADH in the cytosol. 3-hydroxyacyl-CoA dehydrogenase (acetoacetyl-CoA) (EC 1.1.1.35), encoded by WP_012832094.1.
- (S)-3-Hydroxyhexanoyl-CoA + NAD+ => 3-Oxohexanoyl-CoA + H+ + NADH in the cytosol. 3-hydroxyacyl-CoA dehydrogenase (3-oxohexanoyl-CoA) (EC 1.1.1.35), encoded by WP_012832094.1.
- (S)-3-Hydroxyoctanoyl-CoA + NAD+ => 3-Oxooctanoyl-CoA + H+ + NADH in the cytosol. 3-hydroxyacyl-CoA dehydrogenase (3-oxooctanoyl-CoA) (EC 1.1.1.35), encoded by WP_012832094.1.
- (S)-3-Hydroxydecanoyl-CoA + NAD+ => 3-Oxodecanoyl-CoA + H+ + NADH in the cytosol. 3-hydroxyacyl-CoA dehydrogenase (3-oxodecanoyl-CoA) (EC 1.1.1.35), encoded by WP_012832094.1.
- (S)-3-Hydroxydodecanoyl-CoA + NAD+ => 3-Oxododecanoyl-CoA + H+ + NADH in the cytosol. 3-hydroxyacyl-CoA dehydrogenase (3-oxododecanoyl-CoA) (EC 1.1.1.35), encoded by WP_012832094.1.
- 3-Oxododecanoyl-CoA + CoA => Acetyl-CoA + Decanoyl-CoA (n-C10:0CoA) in the cytosol. Acetyl-CoA C-acyltransferase (decanoyl-CoA) (r) (EC 2.3.1.9), encoded by WP_012832375.1 or WP_012833367.1 or WP_012836071.1 or WP_041920331.1.
- (S)-3-Hydroxytetradecanoyl-CoA + NAD+ => 3-Oxotetradecanoyl-CoA + H+ + NADH in the cytosol. 3-hydroxyacyl-CoA dehydrogenase (3-oxotetradecanoyl-CoA) (EC 1.1.1.35), encoded by WP_012832094.1.
- (S)-3-Hydroxyhexadecanoyl-CoA + NAD+ => 3-Oxohexadecanoyl-CoA + H+ + NADH in the cytosol. 3-hydroxyacyl-CoA dehydrogenase (3-oxohexadecanoyl-CoA) (EC 1.1.1.35), encoded by WP_012832094.1.